Rheb mediated signaling pathway
Canis lupus familiaris, Rat Genome Database Pathway Ontology annotations

The Rheb family of proteins plays an essential role in the regulation of cell growth and cell cycle. Rheb could be a mediator of the mTOR signaling pathway. The results have been shown for Drosophila but remained to be established for mammals.

Identifier: PW:0000246
Parent terms: is a Ras family mediated signaling pathway
Evidence codes: ISO sequence orthology

Genes annotated directly (1):
- RHEB (Ras homolog, mTORC1 binding): ISO PMID:15240005
